MapMan bin: Protein biosynthesis > ribosome biogenesis > small ribosomal subunit (SSU) > SSU processome
Species: Tripterygium wilfordii
Database: MapMan bin assignment (PLAZA 5.0)
Identifier: 17.1.3.2
Parent bin: Protein biosynthesis > ribosome biogenesis > small ribosomal subunit (SSU)
Child terms with annotated genes: Protein biosynthesis > ribosome biogenesis > small ribosomal subunit (SSU) > SSU processome > pre-40S ribosomal subunit nuclear assembly (35); Protein biosynthesis > ribosome biogenesis > small ribosomal subunit (SSU) > SSU processome > pre-40S ribosomal subunit nuclear export (3)

Protein biosynthesis > ribosome biogenesis > small ribosomal subunit (SSU) > SSU processome > pre-40S ribosomal subunit nuclear assembly (35):
- TWI09G1293
- TWI34G1979
- TWI79G0207
- TWI31G0524
- TWI14G0319
- TWI75G0433
- TWI38G0613
- TWI74G1605
- TWI36G0525
- TWI36G0787
- TWI31G0602
- TWI23G0434
- TWI63G0339
- TWI75G1858
- TWI59G1451
- TWI32G0838
- TWI53G1521
- TWI15G0640
- TWI38G0227
- TWI73G0023
- TWI77G0675
- TWI12G0769
- TWI09G0087
- TWI14G0456
- TWI23G0210
- TWI59G1106
- TWI74G0321
- TWI34G0149
- TWI77G0822
- TWI14G0980
- TWI12G0955
- TWI77G0475
- TWI31G1182
- TWI38G1895
- TWI56G1015

Protein biosynthesis > ribosome biogenesis > small ribosomal subunit (SSU) > SSU processome > pre-40S ribosomal subunit nuclear export (3):
- TWI60G0405
- TWI73G0622
- TWI74G1000
